Pathway: Riboflavin metabolism - Acinetobacter piscicola
KEGG pathway apis00740
Organism: Acinetobacter piscicola (Prokaryotes > Bacteria > other Gammaproteobacteria > Acinetobacter)
Genes are placed on KEGG's reference pathway by orthology. The organism may not use every step.
Only part of this genome's gene assignments is listed here.
Class: Metabolism > Metabolism of cofactors and vitamins

[Reactions]
GTP => 2,5-Diamino-6-(5-phospho-D-ribosylamino)pyrimidin-4(3H)-one. GTP + 4 H2O <=> Formate + 2,5-Diamino-6-(5-phospho-D-ribosylamino)pyrimidin-4(3H)-one + 2 Orthophosphate (R00425, EC 3.5.4.25). Catalysed by GTP cyclohydrolase II: ribA (ACDW34_02385); 3,4-dihydroxy 2-butanone 4-phosphate synthase / GTP cyclohydrolase II: ribBA (ACDW34_00800).
2,5-Diamino-6-(5-phospho-D-ribosylamino)pyrimidin-4(3H)-one => 5-Amino-6-(5'-phosphoribosylamino)uracil. 2,5-Diamino-6-(5-phospho-D-ribosylamino)pyrimidin-4(3H)-one + H2O <=> 5-Amino-6-(5'-phosphoribosylamino)uracil + Ammonia (R03459, EC 3.5.4.26). Catalysed by diaminohydroxyphosphoribosylaminopyrimidine deaminase / 5-amino-6-(5-phosphoribosylamino)uracil reductase: ribD (ACDW34_01755).
5-Amino-6-(5'-phosphoribosylamino)uracil => 5-Amino-6-(5'-phospho-D-ribitylamino)uracil. 5-Amino-6-(5'-phospho-D-ribitylamino)uracil + NADP+ <=> 5-Amino-6-(5'-phosphoribosylamino)uracil + NADPH + H+ (R03458, EC 1.1.1.193). Catalysed by diaminohydroxyphosphoribosylaminopyrimidine deaminase / 5-amino-6-(5-phosphoribosylamino)uracil reductase: ribD.
D-Ribulose 5-phosphate => L-3,4-Dihydroxybutan-2-one 4-phosphate. D-Ribulose 5-phosphate <=> L-3,4-Dihydroxybutan-2-one 4-phosphate + Formate (R07281, EC 4.1.99.12). Catalysed by 3,4-dihydroxy 2-butanone 4-phosphate synthase / GTP cyclohydrolase II: ribBA.
5-Amino-6-(1-D-ribitylamino)uracil + L-3,4-Dihydroxybutan-2-one 4-phosphate => 6,7-Dimethyl-8-(D-ribityl)lumazine. 5-Amino-6-(1-D-ribitylamino)uracil + L-3,4-Dihydroxybutan-2-one 4-phosphate <=> 6,7-Dimethyl-8-(D-ribityl)lumazine + 2 H2O + Orthophosphate (R04457, EC 2.5.1.78). Catalysed by 6,7-dimethyl-8-ribityllumazine synthase: ribE (ACDW34_00795).
